Organism: Lacticaseibacillus manihotivorans DSM 13343 = JCM 12514. Proteins placed by automatic annotation (unreviewed entries).

Sub-pathway: (S)-dihydroorotate from bicarbonate
Step 1 of 3: carbamoyl-phosphate synthase (glutamine-hydrolyzing) (EC 6.3.5.5); glutaminase (EC 3.5.1.2). Genes: carA (FD01_GL002548, A0A0R1QBL0), carA (FD01_GL001220, A0A0R1QI50)
  hydrogencarbonate + L-glutamine + 2 ATP + H2O = carbamoyl phosphate + L-glutamate + 2 ADP + phosphate + 2 H(+) [RHEA:18633]
  L-glutamine + H2O = L-glutamate + NH4(+) [RHEA:15889]
Step 1 of 3: carbamoyl-phosphate synthase (glutamine-hydrolyzing) (EC 6.3.5.5); carbamoyl-phosphate synthase (ammonia) (EC 6.3.4.16). Genes: carB (FD01_GL001219, A0A0R1QHB9)
  hydrogencarbonate + L-glutamine + 2 ATP + H2O = carbamoyl phosphate + L-glutamate + 2 ADP + phosphate + 2 H(+) [RHEA:18633]
  hydrogencarbonate + NH4(+) + 2 ATP = carbamoyl phosphate + 2 ADP + phosphate + 2 H(+) [RHEA:18029]
Step 2 of 3: aspartate carbamoyltransferase (EC 2.1.3.2). Genes: pyrB (FD01_GL001222, A0A0R1QSP4)
  carbamoyl phosphate + L-aspartate = N-carbamoyl-L-aspartate + phosphate + H(+) [RHEA:20013]
Step 3 of 3: dihydroorotase (EC 3.5.2.3). Genes: pyrC (FD01_GL001221, A0A0R1QQ95)
  (S)-dihydroorotate + H2O = N-carbamoyl-L-aspartate + H(+) [RHEA:24296]

Sub-pathway: UMP from orotate
Step 1 of 2: orotate phosphoribosyltransferase (EC 2.4.2.10). Genes: pyrE (FD01_GL001217, A0A0R1QI98)
  orotidine 5'-phosphate + diphosphate = orotate + 5-phospho-alpha-D-ribose 1-diphosphate [RHEA:10380]
Step 2 of 2: orotidine-5'-phosphate decarboxylase (EC 4.1.1.23). Genes: pyrF (FD01_GL001218, A0A0R1QHE3)
  orotidine 5'-phosphate + H(+) = UMP + CO2 [RHEA:11596]

Not placed at a step:
Member: dihydroorotate oxidase (fumarate) (EC 1.3.98.1). Genes: FD01_GL002113 (A0A0R1QBW5), FD01_GL002724 (A0A0R1R602)
  (S)-dihydroorotate + fumarate = orotate + succinate [RHEA:30059]

Pathway: UMP biosynthesis via de novo pathway (pyrimidine metabolism) in Lacticaseibacillus manihotivorans DSM 13343 = JCM 12514.
